# beta-Alanine metabolism - Bradyrhizobium huanghuaihaiense CB3035
KEGG pathway bhua00410
Organism: Bradyrhizobium huanghuaihaiense CB3035
Projected from a reference pathway through KEGG orthologs, so not all of it need apply to this organism.
Only part of this genome's gene assignments is listed here.
Class: Metabolism > Metabolism of other amino acids

[Reactions]
* beta-Alanine => Pantothenate. ATP + (R)-Pantoate + beta-Alanine <=> AMP + Diphosphate + Pantothenate (R02473, EC 6.3.2.1). Catalysed by pantoate--beta-alanine ligase: panC (N2603_19500), panC (N2603_37235).
